Organism: Rattus rattus
Source: Rat Genome Database Pathway Ontology annotations
Evidence codes: ISO sequence orthology

Genes annotated directly (1):
- Gper1 (G protein-coupled estrogen receptor 1): ISO PMID:19095043

Further genes annotated to more specific terms (11):
Adcy2 Creb1 Esr1 Gnas Gnb1 Gng12 Htr4 Htr6 Htr7 Ppp1ca Prkacb

Pathway: serotonin signaling pathway
Serotonin signaling exerts many roles, from regulation of appetite, mood and sleep to involvement in learning and memory and in muscle contraction. Serotonin signals via several receptors known as 5-hydroxytryptamine or 5-HT receptors. With one exception, 5-HT receptors are G protein-coupled receptors engaging distinct G protein signaling to elicit distinct, both inhibitory and excitatory responses.
Identifier: PW:0000854
Parent terms: is a neuron-to-neuron signaling pathway via the chemical synapse; is a amine and amino acid-derived hormone signaling pathway; is a chemical compound signaling pathway
Child terms with annotated genes: serotonin signaling pathway via receptors engaging G alphas protein family (11)
